Exchange and demand reactions in unclassified Veillonella (metagenomic species pangenome msp_1294)
Subsystem of Gut microbiome atlas model msp_1294, a genome-scale metabolic model of unclassified Veillonella (metagenomic species pangenome msp_1294). It holds 125 reactions.

Boundary reactions, boundary, both ways: Cl-; Cu2+; Mg; Ca2+; H2O; H2; Fe2+; fe3; L-Alanine; L-Arginine; L-Asparagine; L-Aspartate; L-Cysteine; L-Glutamate; L-Glutamine; L-Histidine; L-Isoleucine; L-Leucine; L-Lysine; L-Methionine; L-Phenylalanine; L-Threonine; L-Tryptophan; L-Tyrosine; L-Valine; Glycine; L-Proline; Mn2+; Co2+; Folate; H+; Zn2+; L-Serine.

Boundary reactions, boundary, enters the system: Sulfate; Phosphate; D-Glucose; Adenosine; AMP; Deoxyadenosine; D-Ribose; Heme; HYXN; Inosine; LACT; Maltose; Niacin; Pyridoxal; Riboflavin; Sucrose; Thymidine; Thyminose; Uracil; Uridine; Nitrate; PAN; D-Fructose; beta D-Galactose; Starch.

Boundary reactions, boundary, leaves the system: NH3; Biomass; Ethanol; Formate; L-Lactate; Propionate; CO2; Acetate; Succinate; H2S; Acetaldehyde; Choline; Acetoacetate; Fumarate; Isovaleric acid.

Boundary reactions, boundary, closed by default: Nitrite; O2; Amylotriose; BIOT; Cytidine; Cytosine; D-Alanine; Deoxyguanosine; Deoxyinosine; Deoxyuridine; D-Serine; Glycerol; GSH; Guanine; Homocysteine; L-Inositol; Ornithine; PPi; XAN; 5'-Deoxyadenosine; BET; Calomide; Cbl; Citrate; Cys-Gly; Glycolaldehyde; Maltohexaose; N-Acetyl-D-glucosamine; PM; Putrescine; Spermidine; Taurine; Thiamin; TRHL; Adenine; Nicotinamide; D-Glutamate; N-Acetyl-D-mannosamine; Siroheme; Selenate; Menaquinone 7; 2-Demethylmenaquinone 8; Menaquinone 8; Ubiquinone-8; ABEE; Neu5Ac; Nicotinamide ribonucleotide; 1,2-Diacyl-sn-glycerol dioctadecanoyl; L-Fucose; Amylose; H2O2; Sulfite.